Pyrimidine metabolism - Kitasatospora sp. MMS16-BH015
KEGG pathway kit00240
Organism: Kitasatospora sp. MMS16-BH015 (Prokaryotes > Bacteria > Actinomycetota > Kitasatospora)
Projected from a reference pathway through KEGG orthologs, so not all of it need apply to this organism.
Only part of this genome's gene assignments is listed here.
Class: Metabolism > Nucleotide metabolism

Pyrimidine deoxyribonucleotide biosynthesis, UDP => dTTP (module M00938, complete in this genome):
1. UDP => dUDP. dUDP + Thioredoxin disulfide + H2O <=> Thioredoxin + UDP (R02018, EC 1.17.4.1). Catalysed by ribonucleoside-diphosphate reductase alpha chain: CFP65_4892, CFP65_5236; ribonucleoside-diphosphate reductase beta chain: CFP65_4891.
2. dUDP <=> dUTP. ATP + dUDP <=> ADP + dUTP (R02331, EC 2.7.4.6). Catalysed by nucleoside-diphosphate kinase: CFP65_1205, CFP65_2380.
3. dUTP => dUMP. dUTP + H2O <=> dUMP + Diphosphate (R02100, EC 3.6.1.23). Catalysed by dUTP diphosphatase: CFP65_5304.
4. dUMP => dTMP. 5,10-Methylenetetrahydrofolate + dUMP + NADPH + H+ <=> Tetrahydrofolate + dTMP + NADP+ (R06613, EC 2.1.1.148). Catalysed by thymidylate synthase (FAD): CFP65_2436.
5. dTMP => dTDP. ATP + dTMP <=> ADP + dTDP (R02094, EC 2.7.4.9). Catalysed by dTMP kinase: CFP65_3424.
6. dTDP <=> dTTP. ATP + dTDP <=> ADP + dTTP (R02093, EC 2.7.4.6). Catalysed by nucleoside-diphosphate kinase: CFP65_1205, CFP65_2380.

Pyrimidine ribonucleotide biosynthesis, UMP => UDP/UTP,CDP/CTP (module M00052, complete in this genome):
1. UMP <=> UDP. ATP + UMP <=> ADP + UDP (R00158, EC 2.7.4.22). Catalysed by uridylate kinase: CFP65_5173.
2. UDP <=> UTP. ATP + UDP <=> ADP + UTP (R00156, EC 2.7.4.6). Catalysed by nucleoside-diphosphate kinase: CFP65_1205, CFP65_2380.
3. UTP => CTP. ATP + UTP + Ammonia <=> ADP + Orthophosphate + CTP (R00571, EC 6.3.4.2). Catalysed by CTP synthase: CFP65_5670. Alternatively: ATP + UTP + L-Glutamine + H2O <=> ADP + Orthophosphate + CTP + L-Glutamate (R00573, EC 6.3.4.2). Catalysed by CTP synthase: CFP65_5670.
4. CTP <=> CDP. ATP + CDP <=> ADP + CTP (R00570, EC 2.7.4.6). Catalysed by nucleoside-diphosphate kinase: CFP65_1205, CFP65_2380.

Deoxyribonucleotide biosynthesis, ADP/GDP/CDP/UDP => dATP/dGTP/dCTP/dUTP (module M00053, complete in this genome):
1. ADP => dADP. dADP + Thioredoxin disulfide + H2O <=> Thioredoxin + ADP (R02017, EC 1.17.4.1). Catalysed by ribonucleoside-diphosphate reductase alpha chain: CFP65_4892, CFP65_5236; ribonucleoside-diphosphate reductase beta chain: CFP65_4891.
2. dADP => dATP. ATP + dADP <=> ADP + dATP (R01137, EC 2.7.4.6). Catalysed by nucleoside-diphosphate kinase: CFP65_1205, CFP65_2380.
3. New starting compound: GDP => dGDP. dGDP + Thioredoxin disulfide + H2O <=> GDP + Thioredoxin (R02019, EC 1.17.4.1). Catalysed by ribonucleoside-diphosphate reductase alpha chain: CFP65_4892, CFP65_5236; ribonucleoside-diphosphate reductase beta chain: CFP65_4891.
4. dGDP => dGTP. ATP + dGDP <=> ADP + dGTP (R01857, EC 2.7.4.6). Catalysed by nucleoside-diphosphate kinase: CFP65_1205, CFP65_2380.
5. New starting compound: CDP => dCDP. dCDP + Thioredoxin disulfide + H2O <=> Thioredoxin + CDP (R02024, EC 1.17.4.1). Catalysed by ribonucleoside-diphosphate reductase alpha chain: CFP65_4892, CFP65_5236; ribonucleoside-diphosphate reductase beta chain: CFP65_4891.
6. dCDP <=> dCTP. ATP + dCDP <=> ADP + dCTP (R02326, EC 2.7.4.6). Catalysed by nucleoside-diphosphate kinase: CFP65_1205, CFP65_2380.
7. New starting compound: UDP => dUDP. Reaction R02018 (CFP65_4892, CFP65_5236, CFP65_4891), as in step 1 of module M00938.
8. dUDP <=> dUTP. Reaction R02331 (CFP65_1205, CFP65_2380), as in step 2 of module M00938.

De novo pyrimidine biosynthesis, glutamine (+ PRPP) => UMP (module M00051, partly present):
1. L-Glutamine => Carbamoyl phosphate. 2 ATP + L-Glutamine + HCO3- + H2O <=> 2 ADP + Orthophosphate + L-Glutamate + Carbamoyl phosphate (R00575, EC 6.3.5.5). Catalysed by carbamoyl-phosphate synthase large subunit: CFP65_1018; carbamoyl-phosphate synthase small subunit: CFP65_1019.
2. Carbamoyl phosphate => N-Carbamoyl-L-aspartate. Carbamoyl phosphate + L-Aspartate <=> Orthophosphate + N-Carbamoyl-L-aspartate (R01397, EC 2.1.3.2). Catalysed by aspartate carbamoyltransferase catalytic subunit: CFP65_3563.
3. N-Carbamoyl-L-aspartate <=> (S)-Dihydroorotate. (S)-Dihydroorotate + H2O <=> N-Carbamoyl-L-aspartate (R01993, EC 3.5.2.3). Catalysed by dihydroorotase: CFP65_1021.
4. (S)-Dihydroorotate <=> Orotate. (S)-Dihydroorotate + Quinone <=> Orotate + Hydroquinone (R01868, EC 1.3.5.2). Catalysed by dihydroorotate dehydrogenase: CFP65_1017. Alternatively: (S)-Dihydroorotate + NAD+ <=> Orotate + H+ + NADH (R01869, EC 1.3.1.14). Catalysed by dihydroorotate dehydrogenase (NAD+) catalytic subunit: CFP65_1015.
5. Orotate + 5-Phospho-alpha-D-ribose 1-diphosphate <=> Orotidine 5'-phosphate. Orotidine 5'-phosphate + Diphosphate <=> Orotate + 5-Phospho-alpha-D-ribose 1-diphosphate (R01870, EC 2.4.2.10). Catalysed by orotate phosphoribosyltransferase: CFP65_3682.
6. Orotidine 5'-phosphate => UMP. Orotidine 5'-phosphate <=> UMP + CO2 (R00965, EC 4.1.1.23). Catalysed by orotidine-5'-phosphate decarboxylase: CFP65_1014.

Pyrimidine degradation, uracil => beta-alanine, thymine => 3-aminoisobutanoate (module M00046, partly present):
1. Uracil <=> 5,6-Dihydrouracil. Reaction R00978 or R00977.
2. 5,6-Dihydrouracil <=> 3-Ureidopropionate. 5,6-Dihydrouracil + H2O <=> 3-Ureidopropionate (R02269, EC 3.5.2.2). Catalysed by dihydropyrimidinase: CFP65_0320.
3. 3-Ureidopropionate => beta-Alanine. 3-Ureidopropionate + H2O <=> beta-Alanine + CO2 + Ammonia (R00905, EC 3.5.1.6). Catalysed by beta-ureidopropionase: CFP65_0321; beta-ureidopropionase / N-carbamoyl-L-amino-acid hydrolase: CFP65_2768.
4. New starting compound: Thymine <=> (R)-5,6-Dihydrothymine. Reaction R01415 or R11026.
5. (R)-5,6-Dihydrothymine <=> (R)-3-Ureidoisobutyrate. (R)-5,6-Dihydrothymine + H2O <=> (R)-3-Ureidoisobutyrate (R03055, EC 3.5.2.2). Catalysed by dihydropyrimidinase: CFP65_0320.
6. (R)-3-Ureidoisobutyrate => (R)-3-Amino-2-methylpropanoate. (R)-3-Ureidoisobutyrate + H2O <=> (R)-3-Amino-2-methylpropanoate + CO2 + Ammonia (R04666, EC 3.5.1.6). Catalysed by beta-ureidopropionase: CFP65_0321; beta-ureidopropionase / N-carbamoyl-L-amino-acid hydrolase: CFP65_2768.

Further reactions:
Uracil => UMP. UMP + Diphosphate <=> Uracil + 5-Phospho-alpha-D-ribose 1-diphosphate (R00966, EC 2.4.2.9). Catalysed by uracil phosphoribosyltransferase: CFP65_3570; pyrimidine operon attenuation protein / uracil phosphoribosyltransferase: CFP65_1022.
UMP => Uridine. UMP + H2O <=> Uridine + Orthophosphate (R00963, EC 3.1.3.5). Catalysed by 5'-nucleotidase: CFP65_4310; 5'-nucleotidase: CFP65_2583.
Uridine => UMP. ATP + Uridine <=> ADP + UMP (R00964, EC 2.7.1.48). Catalysed by uridine kinase: CFP65_2090, CFP65_2807.
Uracil <=> Pseudouridine 5'-phosphate. Uracil + D-Ribose 5-phosphate <=> Pseudouridine 5'-phosphate + H2O (R01055, EC 4.2.1.70). Catalysed by pseudouridylate synthase: CFP65_0609.
Uridine => UMP. UTP + Uridine <=> UDP + UMP (R00967). Catalysed by uridine kinase: CFP65_2090, CFP65_2807.
Uridine => UMP. GTP + Uridine <=> GDP + UMP (R00968, EC 2.7.1.48). Catalysed by uridine kinase: CFP65_2090, CFP65_2807.
Uridine => UMP. ITP + Uridine <=> IDP + UMP (R00970). Catalysed by uridine kinase: CFP65_2090, CFP65_2807.
Uridine => UMP. dGTP + Uridine <=> dGDP + UMP (R01880). Catalysed by uridine kinase: CFP65_2090, CFP65_2807.
Uridine => UMP. dTTP + Uridine <=> dTDP + UMP (R02097). Catalysed by uridine kinase: CFP65_2090, CFP65_2807.
Uridine => UMP. dCTP + Uridine <=> dCDP + UMP (R02327). Catalysed by uridine kinase: CFP65_2090, CFP65_2807.
Uridine => UMP. dUTP + Uridine <=> dUDP + UMP (R02332). Catalysed by uridine kinase: CFP65_2090, CFP65_2807.
dUMP => dUDP. ATP + dUMP <=> ADP + dUDP (R02098, EC 2.7.4.9). Catalysed by dTMP kinase: CFP65_3424.
dUMP => Deoxyuridine. dUMP + H2O <=> Deoxyuridine + Orthophosphate (R02102, EC 3.1.3.5). Catalysed by 5'-nucleotidase: CFP65_4310; 5'-nucleotidase: CFP65_2583.
Deoxyuridine => dUMP. ATP + Deoxyuridine <=> ADP + dUMP (R02099, EC 2.7.1.21). Catalysed by thymidine kinase: CFP65_5288.
Deoxyuridine <=> Uracil. Deoxyuridine + Orthophosphate <=> Uracil + 2-Deoxy-D-ribose 1-phosphate (R02484, EC 2.4.2.4). Catalysed by thymidine phosphorylase: CFP65_2824.
dTMP => Thymidine. dTMP + H2O <=> Thymidine + Orthophosphate (R01569, EC 3.1.3.5). Catalysed by 5'-nucleotidase: CFP65_4310; 5'-nucleotidase: CFP65_2583.
Thymidine => dTMP. ATP + Thymidine <=> ADP + dTMP (R01567, EC 2.7.1.21). Catalysed by thymidine kinase: CFP65_5288.
Thymidine <=> Thymine + 2-Deoxy-D-ribose 1-phosphate. Thymidine + Orthophosphate <=> Thymine + 2-Deoxy-D-ribose 1-phosphate (R01570, EC 2.4.2.4). Catalysed by thymidine phosphorylase: CFP65_2824.
Cytosine => Uracil. Cytosine + H2O <=> Uracil + Ammonia (R00974, EC 3.5.4.1). Catalysed by cytosine/creatinine deaminase: CFP65_3005; cytosine/creatinine deaminase: CFP65_1881.
Cytidine => CMP. ATP + Cytidine <=> ADP + CMP (R00513, EC 2.7.1.48). Catalysed by uridine kinase: CFP65_2090, CFP65_2807.
CMP => Cytidine. CMP + H2O <=> Cytidine + Orthophosphate (R00511, EC 3.1.3.5). Catalysed by 5'-nucleotidase: CFP65_4310; 5'-nucleotidase: CFP65_2583.
Cytidine => CMP. UTP + Cytidine <=> UDP + CMP (R00516). Catalysed by uridine kinase: CFP65_2090, CFP65_2807.
CMP <=> CDP. ATP + CMP <=> ADP + CDP (R00512, EC 2.7.4.25). Catalysed by CMP/dCMP kinase: CFP65_5686.
dCMP => Deoxycytidine. dCMP + H2O <=> Deoxycytidine + Orthophosphate (R01664, EC 3.1.3.5). Catalysed by 5'-nucleotidase: CFP65_4310; 5'-nucleotidase: CFP65_2583.
dCMP <=> dCDP. ATP + dCMP <=> ADP + dCDP (R01665, EC 2.7.4.25). Catalysed by CMP/dCMP kinase: CFP65_5686.
2'-Deoxy-5-hydroxymethylcytidine-5'-diphosphate => 2'-Deoxy-5-hydroxymethylcytidine-5'-triphosphate. 2'-Deoxy-5-hydroxymethylcytidine-5'-diphosphate + ATP <=> 2'-Deoxy-5-hydroxymethylcytidine-5'-triphosphate + ADP (R00139, EC 2.7.4.6). Catalysed by nucleoside-diphosphate kinase: CFP65_1205, CFP65_2380.
Deoxycytidine => Deoxyuridine. Deoxycytidine + H2O <=> Deoxyuridine + Ammonia (R02485, EC 3.5.4.5). Catalysed by cytidine deaminase: CFP65_2825.
dCTP => dUTP. dCTP + H2O <=> dUTP + Ammonia (R02325, EC 3.5.4.13). Catalysed by dCTP deaminase: CFP65_3645.
Cytidine => CMP. GTP + Cytidine <=> GDP + CMP (R00517, EC 2.7.1.48). Catalysed by uridine kinase: CFP65_2090, CFP65_2807.
Cytidine => CMP. dATP + Cytidine <=> dADP + CMP (R01548). Catalysed by uridine kinase: CFP65_2090, CFP65_2807.
Cytidine => Uridine. Cytidine + H2O <=> Uridine + Ammonia (R01878, EC 3.5.4.5). Catalysed by cytidine deaminase: CFP65_2825.
Cytidine => CMP. dGTP + Cytidine <=> dGDP + CMP (R02091). Catalysed by uridine kinase: CFP65_2090, CFP65_2807.
Cytidine => CMP. dCTP + Cytidine <=> dCDP + CMP (R02371). Catalysed by uridine kinase: CFP65_2090, CFP65_2807.
Cytidine => CMP. dUTP + Cytidine <=> dUDP + CMP (R02372). Catalysed by uridine kinase: CFP65_2090, CFP65_2807.
5-Methylcytosine => Thymine. 5-Methylcytosine + H2O <=> Thymine + Ammonia (R01411, EC 3.5.4.1). Catalysed by cytosine/creatinine deaminase: CFP65_3005; cytosine/creatinine deaminase: CFP65_1881.
2',3'-Cyclic UMP => 3'-UMP. 2',3'-Cyclic UMP + H2O <=> 3'-UMP (R03538, EC 3.1.4.16). Catalysed by 2',3'-cyclic-nucleotide 2'-phosphodiesterase / 3'-nucleotidase: CFP65_1740.
3'-UMP => Uridine. 3'-UMP + H2O <=> Uridine + Orthophosphate (R01877, EC 3.1.3.6). Catalysed by 2',3'-cyclic-nucleotide 2'-phosphodiesterase / 3'-nucleotidase: CFP65_1740.
2',3'-Cyclic CMP => 3'-CMP. 2',3'-Cyclic CMP + H2O <=> 3'-CMP (R03929, EC 3.1.4.16). Catalysed by 2',3'-cyclic-nucleotide 2'-phosphodiesterase / 3'-nucleotidase: CFP65_1740.
3'-CMP => Cytidine. 3'-CMP + H2O <=> Cytidine + Orthophosphate (R02370, EC 3.1.3.6). Catalysed by 2',3'-cyclic-nucleotide 2'-phosphodiesterase / 3'-nucleotidase: CFP65_1740.

Modules complete in this genome:
Pyrimidine ribonucleotide biosynthesis, UMP => UDP/UTP,CDP/CTP (M00052)
Deoxyribonucleotide biosynthesis, ADP/GDP/CDP/UDP => dATP/dGTP/dCTP/dUTP (M00053)
Pyrimidine deoxyribonucleotide biosynthesis, UDP => dTTP (M00938)
